Path2Models BMID000000142311: Glycerophospholipid metabolism
Organism: Francisella noatunensis subsp. orientalis (strain Toba 04)
18 reactions and 15 genes.
The model assigns no subsystems; reactions are grouped by the KEGG pathway of their KEGG reaction, so a group may be only a fragment of its pathway. Arrows are two-way because the pipeline did not curate directions.

- H(+) + CMP + 3-sn-phosphatidyl-L-serine <=> a CDP-diacylglycerol + L-serine in the intracellular. CDP-diacylglycerol:L-serine 3-phosphatidyltransferase (EC 2.7.8.8), encoded by OOM_0333. KEGG R01800.
- H(+) + a 1,2-diacyl-sn-glycero-3-phosphocholine + CMP <=> a CDP-diacylglycerol + choline in the intracellular. CDP-diacylglycerol:choline O-phosphatidyltransferase (EC 2.7.8.24), encoded by OOM_0755. KEGG R05794.
- H(+) + diphosphate(3-) + a CDP-diacylglycerol <=> H(+) + a 1,2-diacylglycerol-3-phosphate + CTP(3-) in the intracellular. CTP:phosphatidate cytidyltransferase (EC 2.7.7.41), encoded by OOM_0214. KEGG R01799.
- a 1,2-diacylglycerol-3-phosphate + CoA <=> 1-acyl-sn-glycerol 3-phosphate + acyl-CoA in the intracellular. acyl-CoA:1-acyl-sn-glycerol-3-phosphate 2-O-acyltransferase (EC 2.3.1.51), encoded by OOM_1799 or OOM_1800. KEGG R02241.
- CoA + 1-acyl-sn-glycerol 3-phosphate <=> acyl-CoA + sn-glycerol 3-phosphate(2-) in the intracellular. acyl-CoA:sn-glycerol-3-phosphate 1-O-acyltransferase (EC 2.3.1.15), encoded by OOM_0918 or OOM_1297. KEGG R00851.
- H2O + sn-glycero-3-phosphoethanolamine zwitterion <=> H(+) + ethanolamine + sn-glycerol 3-phosphate(2-) in the intracellular. sn-Glycero-3-phosphoethanolamine glycerophosphohydrolase (EC 3.1.4.2, 3.1.4.46), encoded by OOM_1209 or OOM_1289. KEGG R01470.
- ethanolamine + 3-sn-phosphatidyl-L-serine <=> sn-glycero-3-phosphoethanolamine zwitterion + L-serine in the intracellular. L-1-phosphatidylethanolamine:L-serine phosphatidyltransferase (EC 2.7.8.29), encoded by OOM_1043. KEGG R07376.
- H(+) + 3-sn-phosphatidyl-L-serine <=> CO(2) + sn-glycero-3-phosphoethanolamine zwitterion in the intracellular. Phsophatidyl-L-serine carboxy-lyase (EC 4.1.1.65), encoded by OOM_1043. KEGG R02055.
- H(+) + NADH(2-) + glycerone phosphate <=> sn-glycerol 3-phosphate(2-) + NAD(+) in the intracellular. sn-Glycerol-3-phosphate:NAD+ 2-oxidoreductase (EC 1.1.1.261, 1.1.1.8, 1.1.1.94), encoded by OOM_0384. KEGG R00842.
- H(+) + NADPH + glycerone phosphate <=> NADP(+) + sn-glycerol 3-phosphate(2-) in the intracellular. sn-Glycerol-3-phosphate:NADP+ 2-oxidoreductase (EC 1.1.1.261, 1.1.1.94), encoded by OOM_0384. KEGG R00844.
- H(+) + sn-glycerol 3-phosphate(2-) + FAD <=> H(+) + FADH2 + glycerone phosphate in the intracellular. sn-Glycerol-3-phosphate:(acceptor) 2-oxidoreductase (EC 1.1.5.3, 1.1.99.5), encoded by OOM_0621. KEGG R00848.
- H2O + L-alpha-glycerophosphocholine <=> H(+) + sn-glycerol 3-phosphate(2-) + choline in the intracellular. sn-Glycero-3-phosphocholine glycerophosphohydrolase (EC 3.1.4.2, 3.1.4.46), encoded by OOM_1209 or OOM_1289. KEGG R01030.
- H(+) + CMP + 3-(3-sn-phosphatidyl)-sn-glycerol 1-phosphate <=> a CDP-diacylglycerol + sn-glycerol 3-phosphate(2-) in the intracellular. CDP-diacylglycerol:sn-glycerol-3-phosphate 3-phosphatidyltransferase (EC 2.7.8.5), encoded by OOM_0216. KEGG R01801.
- H(+) + CMP + a cardiolipin <=> a CDP-diacylglycerol + sn-glycerol 3-phosphate(2-) in the intracellular. CDP-diacylglycerol:phosphatidylglycerol 3-phosphatidyltransferase (EC 2.7.8.-, 2.7.8.5), encoded by OOM_1552. KEGG R02030.
- alditol + a cardiolipin <=> 2 sn-glycerol 3-phosphate(2-) in the intracellular. R07390 (EC 2.7.8.-), encoded by OOM_1552. KEGG R07390.
- H(+) + a 1,2-diacylglycerol-3-phosphate + ADP <=> ATP + 1,2-diacyl-sn-glycerol in the intracellular. ATP:1,2-diacylglycerol 3-phosphotransferase (EC 2.7.1.107), encoded by OOM_0065. KEGG R02240.
- 1,2-diacyl-sn-glycerol + phosphate <=> a 1,2-diacylglycerol-3-phosphate + H2O in the intracellular. 1,2-diacyl-sn-glycerol 3-phosphate phosphohydrolase (EC 3.1.3.4, 3.1.3.81), encoded by OOM_0065. KEGG R02239.
- H(+) + a 1,2-diacylglycerol-3-phosphate + CDP <=> 1,2-diacyl-sn-glycerol + CTP(3-) in the intracellular. CTP:1,2-diacyl-sn-glycerol 3-phosphotransferase (EC 2.7.1.174), encoded by OOM_0065. KEGG R09944.

Genes: OOM_0333, OOM_1799, OOM_1800, OOM_0918, OOM_1297, OOM_0065, OOM_0755, OOM_1209, OOM_1289, OOM_0384, OOM_0621, OOM_0214, OOM_1043, OOM_0216, OOM_1552